Photosynthesis - antenna proteins - Microcystis ichthyoblabe
KEGG pathway micd00196
Organism: Microcystis ichthyoblabe (Prokaryotes > Bacteria > Cyanobacteriota > Microcystis)
Derived from the reference map by orthology, which does not show that the pathway is active here.
Only part of this genome's gene assignments is listed here.
Class: Metabolism > Energy metabolism

The chlorophyll-binding subunits of photosystems I and II are internal antenna light-harvesting proteins of oxygenic photosynthesis. The antenna proteins that exist in phycobilisomes in cyanobacteria and light-harvesting chlorophyll protein complexes in green plants act as peripheral antenna systems, enabling more efficient absorption of light energy.

## Genes
apcB (ACQY1Y_22160): allophycocyanin beta subunit [K02093]
cpcA (ACQY1Y_02335): phycocyanin alpha chain [K02284]
cpcA (ACQY1Y_09835): phycocyanin alpha chain [K02284]
